Sec23b
Organism: Mus musculus (translated from human by orthology)
Identifier: Q9D662
Protein name: Protein transport protein Sec23B

Regulation collected from pathway and interaction resources:
Ulk1 activates Sec23b [PhosphoSite, REACH, SIGNOR, Sparser, iPTMnet; PMID 30596474, 31595159]
Fbxw5 (F-box/WD repeat-containing protein 5) inhibits Sec23b [SIGNOR; PMID 30596474]
Sar1a activates Sec23b [SIGNOR; PMID 30605680]
Sec23ip activates Sec23b [SIGNOR; PMID 10400679]
Myc (Myc proto-oncogene protein) induces transcription of Sec23b [DoRothEA-A, HTRI, HTRIdb, RegNetwork, TRED, DoRothEA confidence A; PMID 12747840]
Phosphorylation at Ser186 by Ulk1 [PhosphoSite, REACH, SIGNOR, Sparser; PMID 30596474, 31595159]
Binding partners, no direction known: Sec23a [HINT, HuRI, IntAct; PMID 33961781, 32296183]; Sec24c [HINT, HPRD, IntAct, SPIKE; PMID 33961781, 35271311, 16189514, 31515488]; Sec24d [HINT, HPRD, HuRI, IntAct, SPIKE; PMID 33961781, 35271311, 16189514, 21516116, 25416956, 31515488]